Purine nucleoside salvage in Jeotgalibaca dankookensis

Class: Purine metabolism. Proteins placed by automatic annotation (unreviewed entries).

Member: purine-nucleoside phosphorylase (EC 2.4.2.1). Genes: punA (BW727_100641, A0A1S6INB0)
  a purine 2'-deoxy-D-ribonucleoside + phosphate = a purine nucleobase + 2-deoxy-alpha-D-ribose 1-phosphate [RHEA:36431]
